Menaquinone biosynthesis in Helicobacter winghamensis

Class: Quinol/quinone metabolism. Proteins placed by automatic annotation (unreviewed entries).

Sub-pathway: menaquinol from 1,4-dihydroxy-2-naphthoate
Step 2 of 2: demethylmenaquinone methyltransferase (EC 2.1.1.163). Genes: menG (BCM31_01075, A0A2N3PK50)
  a 2-demethylmenaquinol + S-adenosyl-L-methionine = a menaquinol + S-adenosyl-L-homocysteine + H(+) [RHEA:42640]

Not placed at a step:
Member: cyclic dehypoxanthinyl futalosine synthase (EC 1.21.98.1). Genes: mqnC (BCM31_03650, A0A2N3PIG2)
  dehypoxanthine futalosine + S-adenosyl-L-methionine = cyclic dehypoxanthinylfutalosinate + 5'-deoxyadenosine + L-methionine + H(+) [RHEA:33083]
Member: 5,8-dihydroxy-2-naphthoate synthase (EC 4.1.99.29). Genes: mqnD (BCM31_00125, A0A2N3PHQ1)
  cyclic dehypoxanthinylfutalosinate = 1,4-dihydroxy-6-naphthoate + dihydroxyacetone [RHEA:33087]
Member: chorismate dehydratase (EC 4.2.1.151). Genes: mqnA (BCM31_00535, A0A2N3PHW2)
  chorismate = 3-[(1-carboxyvinyl)-oxy]benzoate + H2O [RHEA:40051]
